Glycerophospholipid metabolism in Ligilactobacillus salitolerans

Class: Membrane lipid metabolism. Proteins placed by automatic annotation (unreviewed entries).

Member: glycerol-3-phosphate dehydrogenase [NAD(P)(+)] (EC 1.1.1.94); glycerol-3-phosphate dehydrogenase (NAD(+)) (EC 1.1.1.8). Genes: gpsA (LFYK43_18890, A0A401IV54)
  sn-glycerol 3-phosphate + NAD(+) = dihydroxyacetone phosphate + NADH + H(+) [RHEA:11092]
  sn-glycerol 3-phosphate + NADP(+) = dihydroxyacetone phosphate + NADPH + H(+) [RHEA:11096]
